IMP biosynthesis via salvage pathway in Roseivivax marinus

Class: Purine metabolism. Proteins placed by automatic annotation (unreviewed entries).

Sub-pathway: IMP from hypoxanthine
Step 1 of 1: hypoxanthine phosphoribosyltransferase (EC 2.4.2.8). Genes: ATO8_00885 (W4HR11)
  GMP + diphosphate = guanine + 5-phospho-alpha-D-ribose 1-diphosphate [RHEA:25424]
  IMP + diphosphate = hypoxanthine + 5-phospho-alpha-D-ribose 1-diphosphate [RHEA:17973]
